7-cyano-7-deazaguanine biosynthesis in Desulforamulus aeronauticus DSM 10349

Class: Purine metabolism. Proteins placed by automatic annotation (unreviewed entries).

Member: 6-carboxytetrahydropterin synthase (EC 4.1.2.50). Genes: SAMN02745123_00096 (A0A1M6NEX7)
  7,8-dihydroneopterin 3'-triphosphate + H2O = 6-carboxy-5,6,7,8-tetrahydropterin + triphosphate + acetaldehyde + 2 H(+) [RHEA:27966]
Member: 7-carboxy-7-deazaguanine synthase (EC 4.3.99.3). Genes: queE (SAMN02745123_00093, A0A1M6NEX9)
  6-carboxy-5,6,7,8-tetrahydropterin + H(+) = 7-carboxy-7-carbaguanine + NH4(+) [RHEA:27974]
Member: 7-cyano-7-deazaguanine synthase (EC 6.3.4.20). Genes: queC (SAMN02745123_00095, A0A1M6NES4)
  7-carboxy-7-carbaguanine + NH4(+) + 2 ATP = 7-cyano-7-carbaguanine + 2 AMP + 2 diphosphate + 2 H(+) [RHEA:27982]
